RNA degradation - Treponema medium
KEGG pathway tmed03018
Organism: Treponema medium (Prokaryotes > Bacteria > Spirochaetota > Treponema)
Derived from the reference map by orthology, which does not show that the pathway is active here.
Class: Genetic Information Processing > Folding, sorting and degradation

Genes:
* DWB79_01045: DEAD/DEAH box helicase [K03732; EC 5.6.2.7]
* eno (DWB79_11205): phosphopyruvate hydratase [K01689; EC 4.2.1.11]
* pnp (DWB79_00250): polyribonucleotide nucleotidyltransferase [K00962; EC 2.7.7.8]
* DWB79_02600: DEAD/DEAH box helicase [K05592; EC 5.6.2.7]
* DWB79_00095: ATP-dependent DNA helicase RecQ [K03654; EC 5.6.2.4]
* rho (DWB79_10635): transcription termination factor Rho [K03628]
* rny (DWB79_06180): ribonuclease Y [K18682; EC 3.1.-.-]
* DWB79_04225: ATP-dependent 6-phosphofructokinase [K00850; EC 2.7.1.11]
* dnaK (DWB79_00980): molecular chaperone DnaK [K04043]
* groL (DWB79_01925): chaperonin GroEL [K04077; EC 5.6.1.7]
* ppk1 (DWB79_02895): polyphosphate kinase 1 [K00937; EC 2.7.4.1]
* pcnB (DWB79_10810): polynucleotide adenylyltransferase PcnB [K00970; EC 2.7.7.19]
